phaeogem Laminaria digitata MALE: L-proline biosynthesis I
Organism: Laminaria digitata
4 reactions and 20 genes.

1. ATP:L-glutamate 5-phosphotransferase
   L-glutamate + ATP → γ-L-glutamyl 5-phosphate + ADP  (cytosol)
   Genes: (L_digitata_M_contig6813_1_1) or (L_digitata_M_contig100182_1_1) or (L_digitata_M_contig110556_1_1) or (L_digitata_M_contig152432_1_1 and L_digitata_M_contig115779_1_1 and L_digitata_M_contig117286_1_1 and L_digitata_M_contig119975_2_1) or (L_digitata_M_contig76148_1_1) or (L_digitata_M_contig97316_1_1 and L_digitata_M_contig33312_1_1 and L_digitata_M_contig119975_2_1 and L_digitata_M_contig6813_1_1 and L_digitata_M_contig117286_1_1 and L_digitata_M_contig115779_1_1 and L_digitata_M_contig110556_1_1 and L_digitata_M_contig152432_1_1 and L_digitata_M_contig76148_1_1) or (L_digitata_M_contig97316_1_1 and L_digitata_M_contig110556_1_1) or (L_digitata_M_contig96244_1_1 and L_digitata_M_contig45397_1_1) or (L_digitata_M_contig97316_1_1 and L_digitata_M_contig33312_1_1 and L_digitata_M_contig119975_2_1 and L_digitata_M_contig6813_1_1 and L_digitata_M_contig45397_1_1 and L_digitata_M_contig117286_1_1 and L_digitata_M_contig110556_1_1 and L_digitata_M_contig115779_1_1 and L_digitata_M_contig152432_1_1 and L_digitata_M_contig76148_1_1 and L_digitata_M_contig96244_1_1) or (L_digitata_M_contig96244_1_1) or (L_digitata_M_contig45397_1_1)

2. L-Glutamate-5-semialdehyde:NADP+ 5-oxidoreductase (phosphorylationg)
   γ-L-glutamyl 5-phosphate + NADPH + H+ → L-glutamate-5-semialdehyde + phosphate + NADP+  (cytosol)
   Genes: (L_digitata_M_contig96244_1_1) or (L_digitata_M_contig45397_1_1) or (L_digitata_M_contig110556_1_1) or (L_digitata_M_contig97316_1_1 and L_digitata_M_contig33312_1_1 and L_digitata_M_contig119975_2_1 and L_digitata_M_contig6813_1_1 and L_digitata_M_contig45397_1_1 and L_digitata_M_contig117286_1_1 and L_digitata_M_contig110556_1_1 and L_digitata_M_contig115779_1_1 and L_digitata_M_contig152432_1_1 and L_digitata_M_contig76148_1_1 and L_digitata_M_contig96244_1_1) or (L_digitata_M_contig97316_1_1 and L_digitata_M_contig33312_1_1 and L_digitata_M_contig119975_2_1 and L_digitata_M_contig6813_1_1 and L_digitata_M_contig117286_1_1 and L_digitata_M_contig115779_1_1 and L_digitata_M_contig110556_1_1 and L_digitata_M_contig152432_1_1 and L_digitata_M_contig76148_1_1) or (L_digitata_M_contig76148_1_1) or (L_digitata_M_contig6813_1_1) or (L_digitata_M_contig97316_1_1 and L_digitata_M_contig110556_1_1) or (L_digitata_M_contig96244_1_1 and L_digitata_M_contig45397_1_1)

3. L-glutamate 5-semialdehyde dehydratase (spontaneous)
   H+ + H2O + (S)-1-pyrroline-5-carboxylate ⇌ L-glutamate-5-semialdehyde  (cytosol)

4. L-Proline:NAD+ 5-oxidoreductase
   (S)-1-pyrroline-5-carboxylate + NAD(P)H + 2 H+ → L-proline + NAD(P)+  (cytosol)
   Genes: (L_digitata_M_contig113630_1_1 and L_digitata_M_contig35385_1_1) or (L_digitata_M_contig35263_2_1 and L_digitata_M_contig61719_1_4) or (L_digitata_M_contig35263_2_1) or (L_digitata_M_contig61719_1_4) or (L_digitata_M_contig17773_1_1 and L_digitata_M_contig35263_2_1 and L_digitata_M_contig61719_1_4) or (L_digitata_M_contig18365_1_1) or (L_digitata_M_contig148177_1_1) or (L_digitata_M_contig124329_2_1)

Genes: L_digitata_M_contig6813_1_1, L_digitata_M_contig100182_1_1, L_digitata_M_contig110556_1_1, L_digitata_M_contig152432_1_1, L_digitata_M_contig115779_1_1, L_digitata_M_contig117286_1_1, L_digitata_M_contig119975_2_1, L_digitata_M_contig76148_1_1, L_digitata_M_contig97316_1_1, L_digitata_M_contig33312_1_1, L_digitata_M_contig96244_1_1, L_digitata_M_contig45397_1_1, L_digitata_M_contig113630_1_1, L_digitata_M_contig35385_1_1, L_digitata_M_contig35263_2_1, L_digitata_M_contig61719_1_4, L_digitata_M_contig17773_1_1, L_digitata_M_contig18365_1_1, L_digitata_M_contig148177_1_1, L_digitata_M_contig124329_2_1